Streptomycin biosynthesis in Mariniplasma anaerobium
Subsystem of Mariniplasma_anaerobium (FreilichLab/Supplementary_methanogenesis), a genome-scale metabolic model of Mariniplasma anaerobium. It holds 5 reactions and 5 genes.
The model file names no subsystems; reactions are grouped by the subsystem or pathway that their identifiers have in BiGG, VMH, KEGG or MetaCyc, so a group may be only a fragment of its pathway.

reaction | equation | compartment | EC | gene rule | PMID
rxn02003_c0: dTDP-6-deoxy-L-mannose:NADP+ 4-oxidoreductase | dTDP-rhamnose + NADP <=> H+ + dTDP-4-oxo-L-rhamnose + NADPH | cytosol_0 | 1.1.1.133 | fig_6666666_941704_peg_979 | -
rxn02000_c0: dTDP-4-dehydro-6-deoxy-D-glucose 3,5-epimerase | dTDP-4-oxo-6-deoxy-D-glucose <=> dTDP-4-oxo-L-rhamnose | cytosol_0 | 5.1.3.13 | fig_6666666_941704_peg_980 | -
rxn01675_c0: dTTP:alpha-D-glucose-1-phosphate thymidylyltransferase | Glucose-1-phosphate + TTP <=> dTDPglucose + PPi | cytosol_0 | 2.7.7.24 | fig_6666666_941704_peg_981 | -
rxn01997_c0: dTDPglucose 4,6-hydro-lyase | dTDPglucose => H2O + dTDP-4-oxo-6-deoxy-D-glucose | cytosol_0 | 4.2.1.46 | fig_6666666_941704_peg_978 | -
rxn00216_c0: ATP:D-glucose 6-phosphotransferase | D-Glucose + ATP <=> D-glucose-6-phosphate + ADP | cytosol_0 | 2.7.1.1, 2.7.1.2 | fig_6666666_941704_peg_219 | -

Genes: fig_6666666_941704_peg_978, fig_6666666_941704_peg_980, fig_6666666_941704_peg_979, fig_6666666_941704_peg_981, fig_6666666_941704_peg_219